# Glyoxylate and dicarboxylate metabolism - Hydrogenimonas thermophila
KEGG pathway htm00630
Organism: Hydrogenimonas thermophila (Prokaryotes > Bacteria > Campylobacterota > Hydrogenimonas)
Genes are placed on KEGG's reference pathway by orthology. The organism may not use every step.
Class: Metabolism > Carbohydrate metabolism

Reactions:
  L-Malyl-CoA => (S)-Malate. L-Malyl-CoA + H2O <=> (S)-Malate + CoA (R10612, EC 3.1.2.30). Catalysed by (3S)-malyl-CoA thioesterase: RZR91_08980.
  2-Phosphoglycolate => Glycolate. 2-Phosphoglycolate + H2O <=> Glycolate + Orthophosphate (R01334, EC 3.1.3.18). Catalysed by phosphoglycolate phosphatase: RZR91_00570, RZR91_05845.
  Glycolate + Oxygen <=> Glyoxylate + Hydrogen peroxide (R00475, EC 1.1.3.15). Catalysed by glycolate dehydrogenase FAD-linked subunit: glcD (RZR91_01895); glycolate dehydrogenase iron-sulfur subunit: RZR91_10275.
  Glycine => L-Serine. 5,10-Methylenetetrahydrofolate + Glycine + H2O <=> Tetrahydrofolate + L-Serine (R00945, EC 2.1.2.1). Catalysed by glycine hydroxymethyltransferase: RZR91_04960.
  Glycine => Ammonia. Glycine + Tetrahydrofolate + NAD+ <=> 5,10-Methylenetetrahydrofolate + Ammonia + CO2 + NADH + H+ (R01221, EC 1.4.1.27). Catalysed by dihydrolipoyl dehydrogenase: RZR91_07175.
  Citrate <=> cis-Aconitate. Citrate <=> cis-Aconitate + H2O (R01325, EC 4.2.1.3). Catalysed by aconitate hydratase 2 / 2-methylisocitrate dehydratase: acnB (RZR91_06775).
  cis-Aconitate <=> Isocitrate. Isocitrate <=> cis-Aconitate + H2O (R01900, EC 4.2.1.3). Catalysed by aconitate hydratase 2 / 2-methylisocitrate dehydratase: acnB.
  (S)-Malate <=> Oxaloacetate. (S)-Malate + NAD+ <=> Oxaloacetate + NADH + H+ (R00342, EC 1.1.1.37). Catalysed by malate dehydrogenase: mdh (RZR91_07125).
  Formate <=> CO2. Formate + NAD+ <=> H+ + CO2 + NADH (R00519, EC 1.17.1.9). Catalysed by formate dehydrogenase major subunit: RZR91_11395.
  Glycolate => Glyoxylate. Glycolate + Acceptor <=> Glyoxylate + Reduced acceptor (R00476, EC 1.1.99.14). Catalysed by glycolate dehydrogenase FAD-linked subunit: glcD; glycolate dehydrogenase iron-sulfur subunit: RZR91_10275.
  L-Glutamate => L-Glutamine. ATP + L-Glutamate + Ammonia <=> ADP + Orthophosphate + L-Glutamine (R00253, EC 6.3.1.2). Catalysed by glutamine synthetase: glnA (RZR91_10605).
  Acetate => Acetyl-CoA. ATP + Acetate + CoA <=> AMP + Diphosphate + Acetyl-CoA (R00235, EC 6.2.1.1). Catalysed by acetyl-CoA synthetase: acs (RZR91_02835).
  N-Formylderivatives => Formate. 10-Formyltetrahydrofolate + H2O <=> Formate + Tetrahydrofolate (R00944, EC 3.5.1.10). Catalysed by formyltetrahydrofolate deformylase: purU (RZR91_08865).
